Organism: Pisum sativum
Source: MapMan bin assignment (PLAZA 5.0)

Kinase (1):
Psat2g018080

MapMan bin: Carbohydrate metabolism > nucleotide sugar biosynthesis > UDP-N-acetylglucosamine biosynthesis > salvage biosynthesis
Identifier: 3.13.9.2
Parent bin: Carbohydrate metabolism > nucleotide sugar biosynthesis > UDP-N-acetylglucosamine biosynthesis
Child terms with annotated genes: Carbohydrate metabolism > nucleotide sugar biosynthesis > UDP-N-acetylglucosamine biosynthesis > salvage biosynthesis > N-acetylglucosamine kinase (1)
